Organism: Pontibacter burrus. Proteins placed by automatic annotation (unreviewed entries).

Sub-pathway: 5-oxo-4,5-dihydro-2-furylacetate from catechol
Step 1 of 3: catechol 1,2-dioxygenase (EC 1.13.11.1). Genes: catA (GXP69_15405, A0A6B3LXM3)
  catechol + O2 = cis,cis-muconate + 2 H(+) [RHEA:23852]
Step 3 of 3: muconolactone Delta-isomerase (EC 5.3.3.4). Genes: catC (GXP69_15410, A0A6B3M0C9)
  (S)-muconolactone = (4,5-dihydro-5-oxofuran-2-yl)-acetate [RHEA:12348]

Pathway: beta-ketoadipate pathway (aromatic compound metabolism) in Pontibacter burrus.
